A KEGG organism pathway
Organism: Wielerella bovis (Prokaryotes > Bacteria > Betaproteobacteria > Wielerella)
The steps and any description are KEGG's general ones. This genome's genes are matched to them by orthology.

Reactions:
* 1-Acyl-sn-glycerol 3-phosphate => Phosphatidate. Phosphatidate + CoA <=> 1-Acyl-sn-glycerol 3-phosphate + Acyl-CoA (R02241, EC 2.3.1.51). Catalysed by 1-acyl-sn-glycerol-3-phosphate acyltransferase: MIS45_03875, MIS45_08625.
* Acyl phosphate + sn-Glycerol 3-phosphate => 1-Acyl-sn-glycerol 3-phosphate. Acyl phosphate + sn-Glycerol 3-phosphate <=> 1-Acyl-sn-glycerol 3-phosphate + Orthophosphate (R12241, EC 2.3.1.275). Catalysed by acyl phosphate:glycerol-3-phosphate acyltransferase: plsY (MIS45_03250).
* 1,2-Diacyl-sn-glycerol => Phosphatidate. ATP + 1,2-Diacyl-sn-glycerol <=> ADP + Phosphatidate (R02240, EC 2.7.1.107). Catalysed by diacylglycerol kinase (ATP): MIS45_08135.
* D-Glyceraldehyde <=> D-Glycerate. D-Glyceraldehyde + NAD+ + H2O <=> D-Glycerate + NADH + H+ (R01752, EC 1.2.1.3). Catalysed by aldehyde dehydrogenase (NAD+): MIS45_00690.
* D-Glycerate => 2-Phospho-D-glycerate. D-Glycerate + ATP <=> 2-Phospho-D-glycerate + ADP (R08572, EC 2.7.1.165). Catalysed by glycerate 2-kinase: MIS45_04060.
* Glycerol <=> D-Glyceraldehyde. Glycerol + NADP+ <=> D-Glyceraldehyde + NADPH + H+ (R01041, EC 1.1.1.2). Catalysed by alcohol dehydrogenase (NADP+): MIS45_07845.
* Acyl-[acyl-carrier protein] => Acyl phosphate. Acyl-[acyl-carrier protein] + Orthophosphate <=> Acyl phosphate + Acyl-carrier protein (R12240, EC 2.3.1.274). Catalysed by phosphate acyltransferase: plsX (MIS45_02020).

This pathway is Glycerolipid metabolism - Wielerella bovis.
KEGG pathway wbo00561
Class: Metabolism > Lipid metabolism
